Biosynthesis of various plant secondary metabolites - Corynebacterium hesseae
KEGG pathway ches00999
Organism: Corynebacterium hesseae (Prokaryotes > Bacteria > Actinomycetota > Corynebacterium)
Derived from the reference map by orthology, which does not show that the pathway is active here.
Only part of this genome's gene assignments is listed here.
Class: Metabolism > Biosynthesis of other secondary metabolites

[Reactions]
  L-Methionine => S-Adenosyl-L-methionine. Orthophosphate + Diphosphate + S-Adenosyl-L-methionine <=> ATP + L-Methionine + H2O (R00177, EC 2.5.1.6). Catalysed by S-adenosylmethionine synthetase: metK (R3O64_06170).
